CSNK1G3
Organism: Homo sapiens
Modification: phosphorylation
Evidence: text mining, prediction, high-throughput screens or automatic expansion of pathway diagrams; not curated as such by hand; the effect may be indirect
Protein name: Casein kinase I isoform gamma-3

Proteins and sites reported downstream:
- FOXO1: Ser322 [NCI-PID; PMID 11980723]; Ser325 [NCI-PID; PMID 11980723]
- GLI2: Ser511 [NCI-PID; PMID 16611981]